2763672.3 (emmamglass/ProbioticsAndWomensHealth): Fatty Acid Degradation
Organism: Simiaoa sunii
7 reactions and 7 genes.
The model file names no subsystems; reactions are grouped by the subsystem or pathway that their identifiers have in BiGG, VMH, KEGG or MetaCyc, so a group may be only a fragment of its pathway.
The model names genes by KEGG entries, such as fnu:FN1424. These are probably homologs, not this organism's own genes.

reaction | equation | compartment | EC | gene rule | PMID
rxn31412_c: Butanoyl-CoA:oxygen 2-oxidoreductase | FAD + Butyryl-CoA <-> Crotonyl-CoA + FADH2 | cytosol | 1.3.3.6, 1.3.8.1, 1.3.99.- | fnu:FN1424 or arf:AR1Y2_2236 or boz:DBV39_08730 | -
rxn34630_c: Probable Enoyl-Coa Hydratase/Isomerase | H2O + Crotonyl-CoA <-> (S)-3-Hydroxybutyryl-CoA | cytosol | 4.2.1.-, 4.2.1.17, 4.2.1.55 | ehl:EHLA_0164 | -
rxn05871_c: primary_alcohol:NAD+ oxidoreductase | 1-Alcohol + NAD <-> NADH + H+ + RCHO | cytosol | 1.1.1.1, 1.1.1.71 | rho:RHOM_16595 or mmad:MMJJ_01970 | -
rxn31210_c: Acetyl-Coa C-Acyltransferase, Putative / 3-Ketoacyl-Coa Thiolase, Putative | 2 Acetyl-CoA <-> Acetoacetyl-CoA + CoA | cytosol | 2.3.1.9 | bprs:CK3_18910 | -
rxn31441_c: Lauroyl-CoA:(acceptor) 2,3-oxidoreductase | (2E)-Dodecenoyl-CoA + FADH2 -> Lauroyl-CoA + FAD | cytosol | 1.3.3.6, 1.3.99.-, 1.3.99.13 | boz:DBV39_08730 | -
rxn31439_c: Octanoyl-CoA:oxygen 2-oxidoreductase | (2E)-Octenoyl-CoA + FADH2 -> Octanoyl-CoA + FAD | cytosol | 1.3.3.6, 1.3.99.-, 1.3.99.13 | boz:DBV39_08730 | -
rxn31451_c: Decanoyl-CoA:(acceptor) 2,3-oxidoreductase | (2E)-Decenoyl-CoA + FADH2 -> Decanoyl-CoA + FAD | cytosol | 1.3.3.6, 1.3.99.-, 1.3.99.13 | boz:DBV39_08730 | -

Genes: fnu:FN1424, arf:AR1Y2_2236, boz:DBV39_08730, rho:RHOM_16595, mmad:MMJJ_01970, bprs:CK3_18910, ehl:EHLA_0164